Organism: Psittacicella melopsittaci. Proteins placed by automatic annotation (unreviewed entries).

Sub-pathway: lipid IV(A) from (3R)-3-hydroxytetradecanoyl-[acyl-carrier-protein] and UDP-N-acetyl-alpha-D-glucosamine
Step 1 of 6: acyl-[acyl-carrier-protein]--UDP-N-acetylglucosamine O-acyltransferase (EC 2.3.1.129). Genes: lpxA (CJP74_02835, A0A3A1Y786)
  a (3R)-hydroxyacyl-[ACP] + UDP-N-acetyl-alpha-D-glucosamine = a UDP-3-O-[(3R)-3-hydroxyacyl]-N-acetyl-alpha-D-glucosamine + holo-[ACP] [RHEA:67812]
Step 2 of 6: UDP-3-O-acyl-N-acetylglucosamine deacetylase (EC 3.5.1.108). Genes: lpxC (CJP74_03140, A0A3A1Y6T1)
  a UDP-3-O-[(3R)-3-hydroxyacyl]-N-acetyl-alpha-D-glucosamine + H2O = a UDP-3-O-[(3R)-3-hydroxyacyl]-alpha-D-glucosamine + acetate [RHEA:67816]
Step 6 of 6: tetraacyldisaccharide 4'-kinase (EC 2.7.1.130). Genes: lpxK (CJP74_01535, A0A3A1YBJ0)
  a lipid A disaccharide + ATP = a lipid IVA + ADP + H(+) [RHEA:67840]

Pathway: lipid IV(A) biosynthesis (glycolipid biosynthesis) in Psittacicella melopsittaci.
